Organism: Oryza glumaepatula

Inferred computationally, by protein orthology, from the curated rice pathway; names of forms and residue numbers follow that pathway's proteins.

Steps:

(1) 4-(2'-carboxyphenyl)-4-oxobutyryl-CoA->coenzyme A+1,4-dihydroxy-2-naphthoate
Reaction: 4-(2'-carboxyphenyl)-4-oxobutyryl-CoA [cytoplasm] -> CoA-SH [plastid stroma] + 1,4-dihydroxy-2-naphthoate [plastid stroma]
Catalysed by: OGLUM01G29310 [plastid stroma]
Where:
  CoA-SH = coenzyme A(4-)
  1,4-dihydroxy-2-naphthoate = 1,4-dihydroxy-2-naphthoic acid

Genes (1): OGLUM01G29310

Pathway: Phylloquinone biosynthesis
Plant Reactome R-OGU-1119498; GO: phylloquinone biosynthetic process (GO:0042372)

Part of: Cofactor biosyntheses